Organism: Lawsonia intracellularis N343, genome GCF_000331715.1 (Thermodesulfobacteriota); 5 of 8 orthologous groups of one pathway present.

- PlsC, 1-acyl-sn-glycerol-3-phosphate acyltransferase (COG0204; EC 2.3.1.51): LAW_RS00070 (WP_011526096.1, 265 aa)
- Cls, Phosphatidylserine/phosphatidylglycerophosphate/cardiolipin synthase (COG1502; EC 2.7.8.8): LAW_RS03260 (WP_011526676.1, 479 aa)
- Psd, Phosphatidylserine decarboxylase (COG0688; EC 4.1.1.65): LAW_RS04230 (WP_015353782.1, 215 aa)
- PgsA, Phosphatidylglycerophosphate synthase (COG0558; EC 2.7.8.5): LAW_RS02060 (WP_041817078.1, 180 aa)
- PgpA, Phosphatidylglycerophosphatase A (COG1267; EC 3.1.3.27): LAW_RS03110 (WP_011526647.1, 163 aa)
Not found in this genome: PlsB (COG2937), CdsA (COG0575), PgpB (COG0671)

Pathway or system: Phospholipid biosynthesis.
